Organism: Actinomadura rudentiformis. Proteins placed by automatic annotation (unreviewed entries).

Member: N-acylneuraminate cytidylyltransferase (EC 2.7.7.43). Genes: F8566_04845 (A0A6H9Z631)
  an N-acylneuraminate + CTP = a CMP-N-acyl-beta-neuraminate + diphosphate [RHEA:11344]
Other members. Genes: F8566_03855 (A0A6H9YSM4)

Pathway: N-acetylneuraminate metabolism (amino-sugar metabolism) in Actinomadura rudentiformis.
